Fatty acid beta-oxidation in Mycobacterium aquaticum

Class: Lipid metabolism. Proteins placed by automatic annotation (unreviewed entries).

Member: enoyl-CoA hydratase (EC 4.2.1.17). Genes: BST13_37130 (A0A1W9ZVG2)
  a (3S)-3-hydroxyacyl-CoA = a (2E)-enoyl-CoA + H2O [RHEA:16105]
  a 4-saturated-(3S)-3-hydroxyacyl-CoA = a (3E)-enoyl-CoA + H2O [RHEA:20724]
Member: 3-hydroxyacyl-CoA dehydrogenase (EC 1.1.1.35). Genes: BST13_28685 (A0A1X0ADZ1)
  a (3S)-3-hydroxyacyl-CoA + NAD(+) = a 3-oxoacyl-CoA + NADH + H(+) [RHEA:22432]
